A KEGG organism pathway
Organism: Buttiauxella ferragutiae (Prokaryotes > Bacteria > Enterobacteria > Buttiauxella)
Derived from the reference map by orthology, which does not show that the pathway is active here.

## Reaction sequence 1
1) L-Valine <=> 3-Methyl-2-oxobutanoic acid. L-Valine + 2-Oxoglutarate <=> 3-Methyl-2-oxobutanoic acid + L-Glutamate (R01214, EC 2.6.1.42). Catalysed by branched-chain amino acid aminotransferase: MNO13_23600.
2) 3-Methyl-2-oxobutanoic acid => 2-Dehydropantoate. 5,10-Methylenetetrahydrofolate + 3-Methyl-2-oxobutanoic acid + H2O <=> Tetrahydrofolate + 2-Dehydropantoate (R01226, EC 2.1.2.11). Catalysed by 3-methyl-2-oxobutanoate hydroxymethyltransferase: panB (MNO13_19940).
3) 2-Dehydropantoate <=> (R)-Pantoate. (R)-Pantoate + NADP+ <=> 2-Dehydropantoate + NADPH + H+ (R02472, EC 1.1.1.169). Catalysed by 2-dehydropantoate 2-reductase: panE (MNO13_19070).
4) New starting compound: L-Aspartate => beta-Alanine. L-Aspartate <=> beta-Alanine + CO2 (R00489, EC 4.1.1.11). Catalysed by aspartate 1-decarboxylase: panD (MNO13_19950).
5) (R)-Pantoate + beta-Alanine => Pantothenate. ATP + (R)-Pantoate + beta-Alanine <=> AMP + Diphosphate + Pantothenate (R02473, EC 6.3.2.1). Catalysed by pantoate--beta-alanine ligase: panC (MNO13_19945).

## Reaction sequence 2
1) Pantothenate => D-4'-Phosphopantothenate. ATP + Pantothenate <=> ADP + D-4'-Phosphopantothenate (R03018, EC 2.7.1.33). Catalysed by type I pantothenate kinase: coaA (MNO13_23200).
2) D-4'-Phosphopantothenate => (R)-4'-Phosphopantothenoyl-L-cysteine. CTP + D-4'-Phosphopantothenate + L-Cysteine <=> CMP + Diphosphate + (R)-4'-Phosphopantothenoyl-L-cysteine (R04231, EC 6.3.2.5). Catalysed by phosphopantothenoylcysteine decarboxylase / phosphopantothenate---cysteine ligase: coaBC (MNO13_24045).
3) (R)-4'-Phosphopantothenoyl-L-cysteine => Pantetheine 4'-phosphate. (R)-4'-Phosphopantothenoyl-L-cysteine <=> Pantetheine 4'-phosphate + CO2 (R03269, EC 4.1.1.36). Catalysed by phosphopantothenoylcysteine decarboxylase / phosphopantothenate---cysteine ligase: coaBC.
4) Pantetheine 4'-phosphate <=> Dephospho-CoA. ATP + Pantetheine 4'-phosphate <=> Diphosphate + Dephospho-CoA (R03035, EC 2.7.7.3). Catalysed by pantetheine-phosphate adenylyltransferase: coaD (MNO13_24020).
5) Dephospho-CoA => CoA. ATP + Dephospho-CoA <=> ADP + CoA (R00130, EC 2.7.1.24). Catalysed by dephospho-CoA kinase: coaE (MNO13_20125).

## Further reactions
- Pantetheine 4'-phosphate <=> Dephospho-CoA. Dephospho-CoA + H2O <=> Pantetheine 4'-phosphate + AMP (R03036, EC 3.6.1.9). Catalysed by nucleoside triphosphate diphosphatase: mazG (MNO13_04530).
- CoA + Apo-[acyl-carrier protein] => Acyl-carrier protein + Adenosine 3',5'-bisphosphate. CoA + Apo-[acyl-carrier protein] <=> Adenosine 3',5'-bisphosphate + Acyl-carrier protein (R01625, EC 2.7.8.7, 2.7.8.-). Catalysed by holo-[acyl-carrier protein] synthase: acpS (MNO13_05515); enterobactin synthetase component D / holo-[acyl-carrier protein] synthase: entD (MNO13_18520); 4'-phosphopantetheinyl transferase: MNO13_15880.
- Acyl-carrier protein => Pantetheine 4'-phosphate + Apo-[acyl-carrier protein]. Acyl-carrier protein + H2O <=> Pantetheine 4'-phosphate + Apo-[acyl-carrier protein] (R01623, EC 3.1.4.14). Catalysed by acyl carrier protein phosphodiesterase: acpH (MNO13_19190).
- Pyruvate => (S)-2-Acetolactate. (S)-2-Acetolactate + CO2 <=> 2 Pyruvate (R00226, EC 2.2.1.6). Catalysed by acetolactate synthase I/II/III large subunit: ilvB (MNO13_18415), ilvI (MNO13_20250), ilvG (MNO13_23610); acetolactate synthase I/III small subunit: ilvN (MNO13_18410), ilvN (MNO13_20245); acetolactate synthase II small subunit: ilvM (MNO13_23605).
- (S)-2-Acetolactate => (R)-2,3-Dihydroxy-3-methylbutanoate. (R)-2,3-Dihydroxy-3-methylbutanoate + NADP+ <=> (S)-2-Acetolactate + NADPH + H+ (R04439, EC 1.1.1.86). Catalysed by ketol-acid reductoisomerase: ilvC (MNO13_23580).
- (R)-2,3-Dihydroxy-3-methylbutanoate => 3-Methyl-2-oxobutanoic acid. (R)-2,3-Dihydroxy-3-methylbutanoate <=> 3-Methyl-2-oxobutanoic acid + H2O (R04441, EC 4.2.1.9). Catalysed by dihydroxy-acid dehydratase: ilvD (MNO13_03310), ilvD (MNO13_23595).
- 5,6-Dihydrouracil => 3-Ureidopropionate. 5,6-Dihydrouracil + H2O <=> 3-Ureidopropionate (R02269, EC 3.5.2.2). Catalysed by dihydropyrimidinase: hydA (MNO13_15700).
- Pantetheine => Pantetheine 4'-phosphate. ATP + Pantetheine <=> ADP + Pantetheine 4'-phosphate (R02971, EC 2.7.1.33). Catalysed by type I pantothenate kinase: coaA.
- N-((R)-Pantothenoyl)-L-cysteine => (R)-4'-Phosphopantothenoyl-L-cysteine. ATP + N-((R)-Pantothenoyl)-L-cysteine <=> ADP + (R)-4'-Phosphopantothenoyl-L-cysteine (R04391, EC 2.7.1.33). Catalysed by type I pantothenate kinase: coaA.

## Other genes on the map
- /: holo-[acyl-carrier protein] synthase [EC:6.3.2.14 2.7.8.7]

Name of this pathway: Pantothenate and CoA biosynthesis - Buttiauxella ferragutiae
KEGG pathway bft00770
Class: Metabolism > Metabolism of cofactors and vitamins

## Modules complete in this genome
- Valine/isoleucine biosynthesis, pyruvate => valine / 2-oxobutanoate => isoleucine (M00019)
- Pantothenate biosynthesis, valine/L-aspartate => pantothenate (M00119)
- Coenzyme A biosynthesis, pantothenate => CoA (M00120)
